A KEGG organism pathway
Organism: Leptonychotes weddellii (Weddell seal) (Eukaryotes > Animals > Mammals > Carnivora)
Derived from the reference map by orthology, which does not show that the pathway is active here.

## Reaction sequence 1
Step 1: Ammonia => Carbamoyl phosphate. 2 ATP + Ammonia + CO2 + H2O <=> 2 ADP + Orthophosphate + Carbamoyl phosphate (R00149, EC 6.3.4.16). Catalysed by carbamoyl-phosphate synthase (ammonia): CPS1 (102728411).
Step 2: Carbamoyl phosphate + L-Ornithine => L-Citrulline. Carbamoyl phosphate + L-Ornithine <=> Orthophosphate + L-Citrulline (R01398, EC 2.1.3.3). Catalysed by ornithine carbamoyltransferase: OTC (102738735).
Step 3: L-Citrulline + L-Aspartate => N-(L-Arginino)succinate. ATP + L-Citrulline + L-Aspartate <=> AMP + Diphosphate + N-(L-Arginino)succinate (R01954, EC 6.3.4.5). Catalysed by argininosuccinate synthase: ASS1 (102736815).
Step 4: N-(L-Arginino)succinate => L-Arginine + Fumarate. N-(L-Arginino)succinate <=> Fumarate + L-Arginine (R01086, EC 4.3.2.1). Catalysed by argininosuccinate lyase: ASL (102735042).
Step 5: L-Arginine => L-Ornithine + Urea. L-Arginine + H2O <=> L-Ornithine + Urea (R00551, EC 3.5.3.1). Catalysed by arginase: ARG2 (102733288), ARG1 (102747585).

## Reaction sequence 2 (genes listed for only part of it)
Step 1: Ammonia => L-Glutamine. ATP + L-Glutamate + Ammonia <=> ADP + Orthophosphate + L-Glutamine (R00253, EC 6.3.1.2). Catalysed by glutamine synthetase: GLUL (102747244).
Step 2: L-Glutamine => Carbamoyl phosphate. 2 ATP + L-Glutamine + HCO3- + H2O <=> 2 ADP + Orthophosphate + L-Glutamate + Carbamoyl phosphate (R00575, EC 6.3.5.5). Catalysed by carbamoyl-phosphate synthase / aspartate carbamoyltransferase / dihydroorotase: CAD (102745802).
Step 3: Carbamoyl phosphate => L-Citrulline. Reaction R01398 (OTC), as in step 2 of reaction sequence 1.
Step 4: L-Citrulline => N-(L-Arginino)succinate. Reaction R01954 (ASS1), as in step 3 of reaction sequence 1.
Step 5: N-(L-Arginino)succinate => L-Arginine. Reaction R01086 (ASL), as in step 4 of reaction sequence 1.
Step 6: L-Arginine => CO2 + Ammonia. Reaction R13308. No gene is listed for this step.

## Further reactions
- L-Glutamate => N-Acetyl-L-glutamate. Acetyl-CoA + L-Glutamate <=> CoA + N-Acetyl-L-glutamate (R00259, EC 2.3.1.1). Catalysed by N-acetylglutamate synthase: NAGS (102745468).
- N-Acetylornithine => L-Ornithine. N-Acetylornithine + H2O <=> Acetate + L-Ornithine (R00669, EC 3.5.1.14). Catalysed by aminoacylase: ACY1 (102727895).
- L-Glutamate <=> Ammonia. L-Glutamate + NAD+ + H2O <=> 2-Oxoglutarate + Ammonia + NADH + H+ (R00243, EC 1.4.1.3). Catalysed by glutamate dehydrogenase (NAD(P)+): 102728674, GLUD1 (102735341).
- L-Glutamate <=> Ammonia. L-Glutamate + NADP+ + H2O <=> 2-Oxoglutarate + Ammonia + NADPH + H+ (R00248, EC 1.4.1.3). Catalysed by glutamate dehydrogenase (NAD(P)+): 102728674, GLUD1.
- L-Arginine <=> L-Citrulline. 2 L-Arginine + 4 Oxygen + 3 NADPH + 3 H+ <=> 2 Nitric oxide + 2 L-Citrulline + 3 NADP+ + 4 H2O (R00557, EC 1.14.13.39). Catalysed by nitric-oxide synthase, brain: NOS1 (102726309); nitric-oxide synthase, endothelial: NOS3 (102740880), 102741156.
- L-Glutamine => Ammonia. L-Glutamine + H2O <=> L-Glutamate + Ammonia (R00256, EC 3.5.1.2, 6.3.5.5). Catalysed by glutaminase: GLS (102731303), GLS2 (102741300); carbamoyl-phosphate synthase / aspartate carbamoyltransferase / dihydroorotase: CAD.
- 2-Oxoglutarate => L-Glutamate. L-Alanine + 2-Oxoglutarate <=> Pyruvate + L-Glutamate (R00258, EC 2.6.1.2). Catalysed by alanine transaminase: GPT (102726437), GPT2 (102743878), 102744566.
- 2-Oxoglutarate => L-Glutamate. L-Aspartate + 2-Oxoglutarate <=> Oxaloacetate + L-Glutamate (R00355, EC 2.6.1.1). Catalysed by aspartate aminotransferase, cytoplasmic: GOT1L1 (102730161), GOT1 (102739286); aspartate aminotransferase, mitochondrial: GOT2 (102749648).

This pathway is Arginine biosynthesis - Leptonychotes weddellii (Weddell seal).
KEGG pathway lww00220
Class: Metabolism > Amino acid metabolism

## Modules complete in this genome
- Urea cycle (M00029)
- Arginine biosynthesis, ornithine => arginine (M00844)
